Organism: Mus musculus (translated from human by orthology)

Regulation collected from pathway and interaction resources:
1. Efnb1 (Ephrin-B1) acts on [this gene product] [Cellinker; PMID 32589946]
2. E2f4 (Transcription factor E2F4) regulates transcription of [this gene product] [HTRIdb; PMID 17531812]

Target: Naalad2
Identifier: Q9CZR2
Protein name: N-acetylated-alpha-linked acidic dipeptidase 2